MapMan bin: RNA processing > ribonuclease activities > RNA-dependent RNase P complex > component POP1
Species: Brassica rapa
Database: MapMan bin assignment (PLAZA 5.0)
Identifier: 16.6.3.1
Parent bin: RNA processing > ribonuclease activities > RNA-dependent RNase P complex

Genes assigned to this bin (1):
- BraA04t16490Z
